One subsystem of EMBL GEMs Chlorogloeopsis fritschii PCC 6912, a genome-scale metabolic model of Chlorogloeopsis fritschii PCC 6912: 6 reactions and 4 genes.
The model file names no subsystems; reactions are grouped by the subsystem or pathway that their identifiers have in BiGG, VMH, KEGG or MetaCyc, so a group may be only a fragment of its pathway.

1. Fatty acid  CoA ligase  hexadecanoate, EC 6.2.1.3
   ATP + CoA + Hexadecanoate (n-C16:0) → AMP + Palmitoyl-CoA (n-C16:0CoA) + Diphosphate  (cytosol)
   Genes: WP_016873371.1 or WP_016876567.1 or WP_016877761.1 or WP_016878125.1

2. Fatty acid  CoA ligase  hexadecenoate
   ATP + CoA + Hexadecenoate (n-C16:1) → AMP + Hexadecenoyl-CoA (n-C16:1CoA) + Diphosphate  (cytosol)
   Genes: WP_016873371.1 or WP_016876567.1

3. Fatty acid  CoA ligase  octadecanoate, EC 6.2.1.3
   ATP + CoA + Octadecanoate (n-C18:0) → AMP + Diphosphate + Stearoyl-CoA (n-C18:0CoA)  (cytosol)
   Genes: WP_016876567.1

4. Fatty acid  CoA ligase  octadecenoate
   ATP + CoA + Octadecenoate (n-C18:1) → AMP + Octadecenoyl-CoA (n-C18:1CoA) + Diphosphate  (cytosol)
   Genes: WP_016873371.1 or WP_016876567.1

5. Fatty-acid--CoA ligase
   ATP + CoA + Arachidic acid → AMP + Diphosphate + Arachidyl coenzyme A  (cytosol)
   Genes: WP_016876567.1

6. Fatty-acid--CoA ligase (octanoate), EC 6.2.1.3
   ATP + CoA + Octanoate (n-C8:0) → AMP + Octanoyl-CoA (n-C8:0CoA) + Diphosphate  (cytosol)
   Genes: WP_016876567.1 or WP_016878125.1

Subsystem: Fatty acid activation